Purine salvage in Pseudazoarcus pumilus SY39

Genome GCF_002872475.1 (Betaproteobacteria); 2 of 5 orthologous groups present.

- XapA, Purine nucleoside phosphorylase (COG0005; EC 2.4.2.1): C0099_RS07920 (WP_102246929.1, 244 aa)
- HptA, Hypoxanthine-guanine phosphoribosyltransferase (COG0634; EC 2.4.2.8): C0099_RS13925 (WP_102247981.1, 183 aa)
Not found in this genome: DeoD (COG0813), Apt (COG0503), Hpt1 (COG2236)
